L-cysteine biosynthesis in Chitinophaga tropicalis

Class: Amino-acid biosynthesis. Proteins placed by automatic annotation (unreviewed entries).

Sub-pathway: L-cysteine from L-serine
Step 2 of 2: cysteine synthase (EC 2.5.1.47). Genes: cysM (GO493_25475, A0A7K1UB74)
  O-acetyl-L-serine + hydrogen sulfide = L-cysteine + acetate [RHEA:14829]

Not placed at a step:
Other members. Genes: GO493_25480 (A0A7K1UBK4)
